DTTP biosynthesis in Enterobacillus tribolii

Class: Pyrimidine metabolism. Proteins placed by automatic annotation (unreviewed entries).

Member: thymidylate synthase (EC 2.1.1.45). Genes: thyA (C8D90_10580, A0A370QPW3)
  dUMP + (6R)-5,10-methylene-5,6,7,8-tetrahydrofolate = 7,8-dihydrofolate + dTMP [RHEA:12104]
